Nucleotide Salvage Pathway in Methylomarinum vadi IT 4
Subsystem of EMBL GEMs Methylomarinum vadi IT 4, a genome-scale metabolic model of Methylomarinum vadi IT 4. It holds 88 reactions and 58 genes.
The model file names no subsystems; reactions are grouped by the subsystem or pathway that their identifiers have in BiGG, VMH, KEGG or MetaCyc, so a group may be only a fragment of its pathway.

1. Adenylate kinase, EC 2.7.4.3
   AMP + ATP ⇌ 2 ADP  (cytosol)
   Genes: WP_031433552.1

2. Adentylate kinase (GTP), EC 2.7.4.4
   AMP + GTP ⇌ ADP + GDP  (cytosol)
   Genes: WP_031433552.1

3. Adenylate cyclase, EC 4.6.1.1
   ATP → CAMP + Diphosphate  (cytosol)
   Genes: WP_084191060.1

4. 3',5'-cyclic-nucleotide phosphodiesterase, EC 3.1.4.53
   CAMP + H2O → AMP + H+  (cytosol)
   Genes: WP_031432244.1 or WP_031432919.1 or WP_031434686.1

5. Ap4A synthetase, EC 2.7.7
   2 ATP + H+ → P1,P4-Bis(5'-adenosyl) tetraphosphate + Diphosphate  (cytosol)
   Genes: WP_031433236.1

6. Ap4A hydrolase, EC 3.6.1.41
   P1,P4-Bis(5'-adenosyl) tetraphosphate + H2O → 2 ADP + 2 H+  (cytosol)
   Genes: WP_031434376.1

7. ATP amine hydrolysis (spontaneous), EC 3.5.4.18
   ATP + H+ + H2O → ITP + Ammonium  (cytosol)
   Genes: none (spontaneous)

8. Adentylate kinase (ITP)
   AMP + ITP ⇌ ADP + IDP  (cytosol)
   Genes: WP_031433552.1

9. Nucleoside-triphosphatase (ITP), EC 3.6.1.5
   H2O + ITP → H+ + IDP + Phosphate  (cytosol)
   Genes: WP_031432443.1

10. Nucleoside triphosphate pyrophosphorylase (itp), EC 3.6.1.8
   H2O + ITP → H+ + IMP + Diphosphate  (cytosol)
   Genes: WP_031434711.1

11. 5'-nucleotidase (IMP), EC 3.1.3.5
   H2O + IMP → Inosine + Phosphate  (cytosol)
   Genes: WP_031435508.1

12. Purine-nucleoside phosphorylase (Inosine), EC 2.4.2.15
   Inosine + Phosphate ⇌ Hypoxanthine + Alpha-D-Ribose 1-phosphate  (cytosol)

13. Hypoxanthine dehydrogenase, EC 1.17.1.4
   H2O + Hypoxanthine + Nicotinamide adenine dinucleotide → H+ + Nicotinamide adenine dinucleotide - reduced + Xanthine  (cytosol)
   Genes: WP_031435001.1 or (WP_031433025.1 and WP_031433026.1)

14. Purine-nucleoside phosphorylase (Xanthosine), EC 2.4.2.1
   Phosphate + Xanthosine ⇌ Alpha-D-Ribose 1-phosphate + Xanthine  (cytosol)

15. Purine-nucleoside phosphorylase (Adenosine), EC 2.4.2.1
   Adenosine + Phosphate ⇌ Adenine + Alpha-D-Ribose 1-phosphate  (cytosol)
   Genes: WP_031432943.1

16. Adenine deaminase, EC 3.5.4.2
   Adenine + H+ + H2O → Hypoxanthine + Ammonium  (cytosol)
   Genes: WP_031433027.1

17. Hypoxanthine phosphoribosyltransferase (Hypoxanthine), EC 2.4.2.8
   Hypoxanthine + 5-Phospho-alpha-D-ribose 1-diphosphate → IMP + Diphosphate  (cytosol)
   Genes: WP_031435008.1 or WP_031435523.1

18. Purine-nucleoside phosphorylase (Deoxyinosine), EC 2.4.2.4
   Deoxyinosine + Phosphate ⇌ 2-Deoxy-D-ribose 1-phosphate + Hypoxanthine  (cytosol)

19. Deoxyuridine phosphorylase, EC 2.4.2.4
   Deoxyuridine + Phosphate ⇌ 2-Deoxy-D-ribose 1-phosphate + Uracil  (cytosol)
   Genes: WP_031435670.1

20. Purine-nucleoside phosphorylase (Deoxyguanosine), EC 2.4.2.4
   Deoxyguanosine + Phosphate ⇌ 2-Deoxy-D-ribose 1-phosphate + Guanine  (cytosol)

21. Thymidine phosphorylase, EC 2.4.2.4
   Phosphate + Thymidine ⇌ 2-Deoxy-D-ribose 1-phosphate + Thymine  (cytosol)
   Genes: WP_031435670.1

22. Guanine deaminase, EC 3.5.4.3
   Guanine + H+ + H2O → Ammonium + Xanthine  (cytosol)
   Genes: WP_031434644.1

23. Xanthine dehydrogenase, EC 1.17.1.4
   H2O + Nicotinamide adenine dinucleotide + Xanthine → H+ + Nicotinamide adenine dinucleotide - reduced + Urate  (cytosol)
   Genes: WP_031435001.1 or (WP_031433025.1 and WP_031433026.1)

24. Xanthine phosphoribosyltransferase, EC 2.4.2.8
   5-Phospho-alpha-D-ribose 1-diphosphate + Xanthine → Diphosphate + Xanthosine 5'-phosphate  (cytosol)
   Genes: WP_031435008.1

25. 5'-nucleotidase (XMP), EC 3.1.3.5
   H2O + Xanthosine 5'-phosphate → Phosphate + Xanthosine  (cytosol)
   Genes: WP_031435508.1

26. Guanine phosphoribosyltransferase, EC 2.4.2.8
   Guanine + 5-Phospho-alpha-D-ribose 1-diphosphate → GMP + Diphosphate  (cytosol)
   Genes: WP_031432936.1 or WP_031435008.1 or WP_031435523.1

27. Guanylate kinase (GMP:ATP), EC 2.7.4.8
   ATP + GMP ⇌ ADP + GDP  (cytosol)
   Genes: WP_031433922.1

28. 5'-nucleotidase (GMP), EC 3.1.3.5
   GMP + H2O → Guanosine + Phosphate  (cytosol)
   Genes: WP_031435508.1

29. Purine-nucleoside phosphorylase (Guanosine), EC 2.4.2.15
   Guanosine + Phosphate ⇌ Guanine + Alpha-D-Ribose 1-phosphate  (cytosol)

30. Pyrimidine-nucleoside phosphorylase (uracil), EC 2.4.2.3
   Phosphate + Uridine ⇌ Alpha-D-Ribose 1-phosphate + Uracil  (cytosol)

31. Uracil phosphoribosyltransferase, EC 2.4.2.9
   5-Phospho-alpha-D-ribose 1-diphosphate + Uracil → Diphosphate + UMP  (cytosol)
   Genes: WP_031434770.1

32. 5'-nucleotidase (UMP), EC 3.1.3.5
   H2O + UMP → Phosphate + Uridine  (cytosol)
   Genes: WP_031435508.1

33. UMP kinase, EC 2.7.4.4
   ATP + UMP ⇌ ADP + UDP  (cytosol)
   Genes: WP_031432738.1 or WP_031433120.1

34. Adenine phosphoribosyltransferase, EC 2.4.2.8
   Adenine + 5-Phospho-alpha-D-ribose 1-diphosphate → AMP + Diphosphate  (cytosol)
   Genes: WP_031432936.1

35. Cytosine deaminase, EC 3.5.4.1
   Cytosine + H+ + H2O → Ammonium + Uracil  (cytosol)
   Genes: WP_031434130.1 or WP_084191047.1

36. Cytidylate kinase (CMP), EC 2.7.4.25
   ATP + CMP ⇌ ADP + CDP  (cytosol)
   Genes: WP_031433120.1

37. Nucleoside-diphosphate kinase (ATP:CDP), EC 2.7.4.6
   ATP + CDP ⇌ ADP + CTP  (cytosol)
   Genes: WP_031432990.1 or WP_031433552.1

38. Nucleoside-triphosphatase (CTP), EC 3.6.1.5
   CTP + H2O → CDP + H+ + Phosphate  (cytosol)
   Genes: WP_031432443.1

39. Ribonucleoside-diphosphate reductase (CDP), EC 1.17.4.1
   CDP + Reduced thioredoxin → DCDP + H2O + Oxidized thioredoxin  (cytosol)
   Genes: WP_031432142.1 or WP_031434299.1

40. Cytidylate kinase (dCMP), EC 2.7.4.25
   ATP + DCMP ⇌ ADP + DCDP  (cytosol)
   Genes: WP_031433120.1

41. Nucleoside-diphosphate kinase (ATP:dCDP), EC 2.7.4.6
   ATP + DCDP ⇌ ADP + DCTP  (cytosol)
   Genes: WP_031432990.1 or WP_031433552.1

42. DCTP deaminase, EC 3.5.4.13
   DCTP + H+ + H2O → DUTP + Ammonium  (cytosol)
   Genes: WP_031434535.1

43. DUTP diphosphatase, EC 3.6.1.23
   DUTP + H2O → DUMP + H+ + Diphosphate  (cytosol)
   Genes: WP_031434754.1

44. 5'-nucleotidase (dUMP), EC 3.1.3.89
   DUMP + H2O → Deoxyuridine + Phosphate  (cytosol)
   Genes: WP_031433999.1 or WP_031435508.1

45. Deoxyuridine kinase (ATP:Deoxyuridine), EC 2.7.1.21
   ATP + Deoxyuridine → ADP + DUMP + H+  (cytosol)

46. Thymidylate synthase, EC 2.1.1.45
   DUMP + 5,10-Methylenetetrahydrofolate → 7,8-Dihydrofolate + DTMP  (cytosol)
   Genes: WP_031434326.1

47. DTMP kinase, EC 2.7.4.9
   ATP + DTMP ⇌ ADP + DTDP  (cytosol)
   Genes: WP_031433437.1

48. Nucleoside-diphosphate kinase (ATP:dTDP), EC 2.7.4.6
   ATP + DTDP ⇌ ADP + DTTP  (cytosol)
   Genes: WP_031432990.1 or WP_031433552.1

49. Nucleoside triphosphate pyrophosphorylase (dttp), EC 3.6.1.19
   DTTP + H2O → DTMP + H+ + Diphosphate  (cytosol)
   Genes: WP_031434637.1

50. 5'-nucleotidase (dTMP), EC 3.1.3.89
   DTMP + H2O → Phosphate + Thymidine  (cytosol)
   Genes: WP_031433999.1 or WP_031435508.1

51. Uridylate kinase (dUMP), EC 2.7.4.9
   ATP + DUMP ⇌ ADP + DUDP  (cytosol)
   Genes: WP_031432738.1

52. Nucleoside-diphosphate kinase (ATP:dUDP), EC 2.7.4.6
   ATP + DUDP ⇌ ADP + DUTP  (cytosol)
   Genes: WP_031432990.1 or WP_031433552.1

53. Nucleoside triphosphate pyrophosphorylase (dctp), EC 3.6.1.65
   DCTP + H2O → DCMP + H+ + Diphosphate  (cytosol)
   Genes: WP_031434637.1 or WP_051907027.1

54. 5'-nucleotidase (dCMP), EC 3.1.3.89
   DCMP + H2O → Deoxycytidine + Phosphate  (cytosol)
   Genes: WP_031433999.1 or WP_031435508.1

55. Deoxycytidine deaminase, EC 3.5.4.5
   Deoxycytidine + H+ + H2O → Deoxyuridine + Ammonium  (cytosol)

56. Nucleoside triphosphate pyrophosphorylase (ctp), EC 3.6.1.8
   CTP + H2O → CMP + H+ + Diphosphate  (cytosol)
   Genes: WP_031434637.1 or WP_051907027.1

57. Ribonucleoside-triphosphate reductase (CTP) (flavodoxin)
   CTP + Flavodoxin (reduced) - obsolete → DCTP + H2O + Flavodoxin (oxidized) - obsolete  (cytosol)

58. Diguanylate cyclase
   2 GTP → 2 Diphosphate + Cyclic diguanosine monophosphate  (cytosol)
   Genes: WP_031433137.1 or WP_031433450.1 or WP_031433875.1 or WP_031434178.1 or WP_031434868.1 or WP_031435441.1 or WP_031435467.1 or WP_051906515.1 or WP_051906792.1 or WP_051906933.1 or WP_051906953.1 or WP_051906959.1 or WP_051907007.1 or WP_084191040.1 or WP_084191053.1 or WP_084191114.1

59. GTP diphosphohydrolase, EC 3.6.1.5
   GTP + 2 H2O → GMP + 2 H+ + 2 Phosphate  (cytosol)
   Genes: WP_031432620.1

60. GTP amine hydrolysis (spontaneous)
   GTP + H+ + H2O → Ammonium + XTP  (cytosol)
   Genes: none (spontaneous)

61. Nucleoside triphosphate pyrophosphorylase (xtp), EC 3.6.1.66
   H2O + XTP → H+ + Diphosphate + Xanthosine 5'-phosphate  (cytosol)
   Genes: WP_031434711.1

62. Linear diguanylate phosphodiesterase
   H2O + 5-Phosphoguanylyl(3->5)guanosine → 2 GMP + H+  (cytosol)

63. Nucleoside-diphosphate kinase (ATP:GDP), EC 2.7.4.6
   ATP + GDP ⇌ ADP + GTP  (cytosol)
   Genes: WP_031432990.1 or WP_031433552.1

64. Nucleoside-diphosphate kinase (ATP:UDP), EC 2.7.4.6
   ATP + UDP ⇌ ADP + UTP  (cytosol)
   Genes: WP_031432990.1 or WP_031433552.1

65. Nucleoside triphosphate pyrophosphorylase (utp), EC 3.6.1.8
   H2O + UTP → H+ + Diphosphate + UMP  (cytosol)
   Genes: WP_031434637.1

66. Nicotinate-nucleotide adenylyltransferase, EC 2.7.7.18
   ATP + H+ + Nicotinate D-ribonucleotide ⇌ Deamino-NAD+ + Diphosphate  (cytosol)
   Genes: WP_031432388.1

67. 5'-nucleotidase (CMP), EC 3.1.3.91
   CMP + H2O → Cytidine + Phosphate  (cytosol)
   Genes: WP_031435508.1

68. 5'-nucleotidase (AMP), EC 3.1.3.5
   AMP + H2O → Adenosine + Phosphate  (cytosol)
   Genes: WP_031435508.1

69. Adenosine deaminase, EC 3.5.4.4
   Adenosine + H+ + H2O → Inosine + Ammonium  (cytosol)
   Genes: WP_031433635.1

70. Adenosine kinase, EC 2.7.1.74
   Adenosine + ATP → ADP + AMP + H+  (cytosol)
   Genes: WP_031433552.1 or WP_031434636.1

71. Nucleoside-triphosphatase (GTP), EC 3.6.5.6
   GTP + H2O → GDP + H+ + Phosphate  (cytosol)
   Genes: WP_031432443.1

72. Nucleoside triphosphate pyrophosphorylase (gtp), EC 3.6.1.8
   GTP + H2O → GMP + H+ + Diphosphate  (cytosol)
   Genes: WP_031434637.1 or WP_051906550.1

73. Nucleoside triphosphate pyrophosphorylase (atp), EC 3.6.1.8
   ATP + H2O → AMP + H+ + Diphosphate  (cytosol)
   Genes: WP_031434637.1

74. Ribonucleoside-diphosphate reductase (ADP), EC 1.17.4.1
   ADP + Reduced thioredoxin → DADP + H2O + Oxidized thioredoxin  (cytosol)
   Genes: WP_031432142.1 or WP_031434299.1

75. Deoxyadenylate kinase, EC 2.7.4.3
   ATP + DAMP ⇌ ADP + DADP  (cytosol)
   Genes: WP_031433552.1 or WP_031434528.1

76. Nucleoside-diphosphate kinase (ATP:dADP), EC 2.7.4.6
   ATP + DADP ⇌ ADP + DATP  (cytosol)
   Genes: WP_031432990.1 or WP_031433552.1

77. DATP amine hydrolysis (spontaneous)
   DATP + H+ + H2O → DITP + Ammonium  (cytosol)
   Genes: none (spontaneous)

78. Nucleoside triphosphate pyrophosphorylase (ditp), EC 3.6.1.66
   DITP + H2O → DIMP + H+ + Diphosphate  (cytosol)
   Genes: WP_031434711.1

79. 5'-nucleotidase (dIMP)
   DIMP + H2O → Deoxyinosine + Phosphate  (cytosol)
   Genes: WP_031433999.1 or WP_031435508.1

80. Nucleoside triphosphate pyrophosphorylase (datp), EC 3.6.1.19
   DATP + H2O → DAMP + H+ + Diphosphate  (cytosol)
   Genes: WP_031434637.1

81. 5'-nucleotidase (dAMP), EC 3.1.3.89
   DAMP + H2O → Deoxyadenosine + Phosphate  (cytosol)
   Genes: WP_031433999.1 or WP_031435508.1

82. Deoxyadenosine deaminase, EC 3.5.4.4
   Deoxyadenosine + H+ + H2O → Deoxyinosine + Ammonium  (cytosol)
   Genes: WP_031433635.1

83. Ribonucleoside-diphosphate reductase (GDP), EC 1.17.4.1
   GDP + Reduced thioredoxin → DGDP + H2O + Oxidized thioredoxin  (cytosol)
   Genes: WP_031432142.1 or WP_031434299.1

84. Deoxyguanylate kinase (dGMP:ATP), EC 2.7.4.8
   ATP + DGMP ⇌ ADP + DGDP  (cytosol)
   Genes: WP_031433922.1

85. Nucleoside-diphosphate kinase (ATP:dGDP), EC 2.7.4.6
   ATP + DGDP ⇌ ADP + DGTP  (cytosol)
   Genes: WP_031432990.1 or WP_031433552.1

86. Nucleoside triphosphate pyrophosphorylase (dgtp), EC 3.6.1.19
   DGTP + H2O → DGMP + H+ + Diphosphate  (cytosol)
   Genes: WP_031434637.1 or WP_051906550.1

87. 5'-nucleotidase (dGMP), EC 3.1.3.89
   DGMP + H2O → Deoxyguanosine + Phosphate  (cytosol)
   Genes: WP_031433999.1 or WP_031435508.1

88. Ribonucleoside-diphosphate reductase (UDP), EC 1.17.4.1
   Reduced thioredoxin + UDP → DUDP + H2O + Oxidized thioredoxin  (cytosol)
   Genes: WP_031432142.1 or WP_031434299.1

Genes: WP_031433635.1, WP_031433027.1, WP_031433552.1, WP_084191060.1, WP_031434636.1, WP_031432936.1, WP_031434376.1, WP_031433236.1, WP_031434130.1, WP_084191047.1, WP_031433120.1, WP_031434528.1, WP_031434535.1, WP_031433922.1, WP_031433137.1, WP_031433450.1, WP_031433875.1, WP_031434178.1, WP_031434868.1, WP_031435441.1, WP_031435467.1, WP_051906515.1, WP_051906792.1, WP_051906933.1, WP_051906953.1, WP_051906959.1, WP_051907007.1, WP_084191040.1, WP_084191053.1, WP_084191114.1, WP_031433437.1, WP_031435670.1, WP_031434754.1, WP_031432620.1, WP_031434644.1, WP_031435008.1, WP_031435523.1, WP_031435001.1, WP_031433025.1, WP_031433026.1, WP_031432990.1, WP_031432388.1, WP_031433999.1, WP_031435508.1, WP_031432443.1, WP_031434637.1, WP_051906550.1, WP_031434711.1, WP_051907027.1, WP_031432244.1, WP_031432919.1, WP_031434686.1, WP_031432943.1, WP_031432142.1, WP_031434299.1, WP_031434326.1, WP_031432738.1, WP_031434770.1